superpathway of polyamine biosynthesis

Organism: Eucalyptus grandis
Source: EgrandisCyc enzyme list, placed on PMN pathways by enzyme name (computationally predicted pathway/genome database)

Identifier: PWYQT-94
Pathway class: Amide, Amidine, Amine, and Polyamine Biosynthesis
Sub-pathways: spermine biosynthesis; spermidine biosynthesis I
Linked pathways: L-arginine -> urea cycle -> L-arginine biosynthesis II (acetyl cycle)
Evidence in the reference record: computational

Summary (from the reference record of this pathway):
General Information: The polyamines (the most common of which are putrescine, spermidine and spermine) are a group of positively charged organic polycations that are involved in many biological processes, including binding to nucleic acids, stabilizing membranes, and stimulating several enzymes. In plants, polyamines have been involved in senescence and morphogenesis [PMID 11537482]. Their specific molecular functions in vivo are however not yet fully understood. putrescine and spermidine are found in all life forms, and spermine is found mostly in eukaryotes. putrescine is formed from L-arginine by arginine decarboxylase (ADC) (this pathway or, putatively, via putrescine biosynthesis I). [Note: putrescine can also be formed directly from L-ornithine by ornithine decarboxylase (ODC; EC 4.1.1.7). However, it has been shown in the literature that Arabidopsis thaliana most likely lacks enzymes catalyzing reaction EC 4.1.1.17 [PMID 11576438] (but is present in other plant species).] There are two flavors of the ADC pathway. In both cases L-arginine is first converted to agmatine by a biosynthetic arginine decarboxylase. However, in enterobacteria and mycobacteria agmatine is converted directly to putrescine by the enzyme agmatinase (this pathway), while in higher plants, Pseudomonas spp., Aeromonas spp., and lactic bacteria, agmatine is first hydrolyzed by agmatine deiminase into N-carbamoylputrescine and ammonia, and putrescine is formed by removal of the ureido group from N-carbamoylputrescine by the enzyme N-carbamoylputrescine amidohydrolase (this pathway). spermidine and spermine are formed by the addition of a propylamine moiety to putrescine and spermidine, catalyzed by aminopropyltransferases termed spermidine and spermine synthase, respectively. The propylamine group is transferred from S-adenosyl 3-(methylthio)propylamine, which is produced by the action of the pyruvoyl-containing enzyme adenosylmethionine decarboxylase. The other product of the aminopropyltransferase reaction is S-methyl-5'-thioadenosine (MTA), which is recycled back to L-methionine. Although, in Arabidopsis, several enzyme have been predicted to have agmanitase activity, allowing the direct conversion of agmatine into putrescine, their activity remains to be confirmed.

Reaction steps:
1. H2O + agmatine => ammonium + N-carbamoylputrescine (EC 3.5.3.12; AGMATINE-DEIMINASE-RXN)
   enzyme: agmatine deaminase, encoded by Eucgr.B00659
2. 2 H+ + N-carbamoylputrescine + H2O => putrescine + CO2 + ammonium (EC 3.5.1.53; N-CARBAMOYLPUTRESCINE-AMIDASE-RXN)
   enzyme: N-carbamoylputrescine amidohydrolase, encoded by Eucgr.J00500
[spermidine biosynthesis I]
3. S-adenosyl-L-methionine + H+ => S-adenosyl 3-(methylsulfanyl)propylamine + CO2 (EC 4.1.1.50; SAMDECARB-RXN)
   enzyme: S-adenosylmethionine decarboxylase, encoded by Eucgr.H03638, Eucgr.B01190, Eucgr.B03086, Eucgr.J01447, Eucgr.C00232, Eucgr.K03003
4. putrescine + S-adenosyl 3-(methylsulfanyl)propylamine => H+ + spermidine + S-methyl-5'-thioadenosine (EC 2.5.1.16; SPERMIDINESYN-RXN)
   enzyme: spermidine synthase, encoded by Eucgr.H02622, Eucgr.A01487, Eucgr.B00355, Eucgr.C00527, Eucgr.K02808
[spermine biosynthesis]
5. spermidine + S-adenosyl 3-(methylsulfanyl)propylamine => H+ + spermine + S-methyl-5'-thioadenosine (EC 2.5.1.22; SPERMINE-SYNTHASE-RXN)
   enzyme: spermine synthase, encoded by Eucgr.A01487
   follows step 3

Genes (13): Eucgr.B00659, Eucgr.J00500, Eucgr.H03638, Eucgr.B01190, Eucgr.B03086, Eucgr.J01447, Eucgr.C00232, Eucgr.K03003, Eucgr.H02622, Eucgr.A01487, Eucgr.B00355, Eucgr.C00527, Eucgr.K02808
